Organism: Cuscuta australis. Proteins placed by automatic annotation (unreviewed entries).

Sub-pathway: (S)-3-hydroxy-3-methylglutaryl-CoA from 3-isovaleryl-CoA
Step 2 of 3: methylcrotonoyl-CoA carboxylase (EC 6.4.1.4). Genes: DM860_012828 (A0A328DUI1)
  3-methylbut-2-enoyl-CoA + hydrogencarbonate + ATP = 3-methyl-(2E)-glutaconyl-CoA + ADP + phosphate + H(+) [RHEA:13589]

Pathway: L-leucine degradation (amino-acid degradation) in Cuscuta australis.
